L-proline biosynthesis in Psychroflexus sediminis

Class: Amino-acid biosynthesis. Proteins placed by automatic annotation (unreviewed entries).

Sub-pathway: L-glutamate 5-semialdehyde from L-glutamate
Step 1 of 2: glutamate 5-kinase (EC 2.7.2.11). Genes: proB (SAMN04488027_103244, A0A1G7VEL3)
  L-glutamate + ATP = L-glutamyl 5-phosphate + ADP [RHEA:14877]
Step 2 of 2: glutamate-5-semialdehyde dehydrogenase (EC 1.2.1.41). Genes: proA (SAMN04488027_103243, A0A1G7VDY3)
  L-glutamate 5-semialdehyde + phosphate + NADP(+) = L-glutamyl 5-phosphate + NADPH + H(+) [RHEA:19541]

Sub-pathway: L-proline from L-glutamate 5-semialdehyde
Step 1 of 1: pyrroline-5-carboxylate reductase (EC 1.5.1.2). Genes: proC (SAMN04488027_103245, A0A1G7VDI8)
  L-proline + NADP(+) = (S)-1-pyrroline-5-carboxylate + NADPH + 2 H(+) [RHEA:14109]
  L-proline + NAD(+) = (S)-1-pyrroline-5-carboxylate + NADH + 2 H(+) [RHEA:14105]

Not placed at a step:
Other members. Genes: SAMN04488027_106148 (A0A1G7WV04)
